L-lysine biosynthesis via DAP pathway in Oryzomonas japonica

Class: Amino-acid biosynthesis. Proteins placed by automatic annotation (unreviewed entries).

Sub-pathway: (S)-tetrahydrodipicolinate from L-aspartate
Step 1 of 4: aspartate kinase (EC 2.7.2.4). Genes: F6V25_11965 (A0A7J4ZQK1)
  L-aspartate + ATP = 4-phospho-L-aspartate + ADP [RHEA:23776]
Step 2 of 4: aspartate-semialdehyde dehydrogenase (EC 1.2.1.11). Genes: asd (F6V25_09620, A0A7J4ZR11)
  L-aspartate 4-semialdehyde + phosphate + NADP(+) = 4-phospho-L-aspartate + NADPH + H(+) [RHEA:24284]
Step 3 of 4: 4-hydroxy-tetrahydrodipicolinate synthase (EC 4.3.3.7). Genes: dapA (F6V25_02860, A0A7J4ZVS5)
  L-aspartate 4-semialdehyde + pyruvate = (2S,4S)-4-hydroxy-2,3,4,5-tetrahydrodipicolinate + H2O + H(+) [RHEA:34171]
Step 4 of 4: 4-hydroxy-tetrahydrodipicolinate reductase (EC 1.17.1.8). Genes: dapB (F6V25_02865, A0A7J4ZW30)
  (S)-2,3,4,5-tetrahydrodipicolinate + NAD(+) + H2O = (2S,4S)-4-hydroxy-2,3,4,5-tetrahydrodipicolinate + NADH + H(+) [RHEA:35323]
  (S)-2,3,4,5-tetrahydrodipicolinate + NADP(+) + H2O = (2S,4S)-4-hydroxy-2,3,4,5-tetrahydrodipicolinate + NADPH + H(+) [RHEA:35331]

Sub-pathway: LL-2,6-diaminopimelate from (S)-tetrahydrodipicolinate (aminotransferase route)
Step 1 of 1: LL-diaminopimelate aminotransferase (EC 2.6.1.83). Genes: F6V25_02875 (A0A7J4ZX33)
  (2S,6S)-2,6-diaminopimelate + 2-oxoglutarate = (S)-2,3,4,5-tetrahydrodipicolinate + L-glutamate + H2O + H(+) [RHEA:23988]

Sub-pathway: DL-2,6-diaminopimelate from LL-2,6-diaminopimelate
Step 1 of 1: diaminopimelate epimerase (EC 5.1.1.7). Genes: dapF (F6V25_00540, A0A7J4ZUK9)
  (2S,6S)-2,6-diaminopimelate = meso-2,6-diaminopimelate [RHEA:15393]

Sub-pathway: L-lysine from DL-2,6-diaminopimelate
Step 1 of 1: diaminopimelate decarboxylase (EC 4.1.1.20). Genes: lysA (F6V25_02855, A0A7J4ZW44)
  meso-2,6-diaminopimelate + H(+) = L-lysine + CO2 [RHEA:15101]
